Fatty acid biosynthesis in Pontibacillus yanchengensis Y32

Class: Lipid metabolism. Proteins placed by automatic annotation (unreviewed entries).

Member: beta-ketoacyl-[acyl-carrier-protein] synthase III (EC 2.3.1.180); branched-chain beta-ketoacyl-[acyl-carrier-protein] synthase (EC 2.3.1.300). Genes: fabH (N782_15600, A0A0A2TEX7)
  malonyl-[ACP] + acetyl-CoA + H(+) = 3-oxobutanoyl-[ACP] + CO2 + CoA [RHEA:12080]
  2-methylpropanoyl-CoA + malonyl-[ACP] + H(+) = 4-methyl-3-oxopentanoyl-[ACP] + CO2 + CoA [RHEA:42268]
  butanoyl-CoA + malonyl-[ACP] + H(+) = 3-oxohexanoyl-[ACP] + CO2 + CoA [RHEA:42248]
  hexanoyl-CoA + malonyl-[ACP] + H(+) = 3-oxooctanoyl-[ACP] + CO2 + CoA [RHEA:42256]
  3-methylbutanoyl-CoA + malonyl-[ACP] + H(+) = 5-methyl-3-oxohexanoyl-[ACP] + CO2 + CoA [RHEA:42272]
  propanoyl-CoA + malonyl-[ACP] + H(+) = 3-oxopentanoyl-[ACP] + CO2 + CoA [RHEA:42244]
  (2S)-2-methylbutanoyl-CoA + malonyl-[ACP] + H(+) = (4S)-4-methyl-3-oxohexanoyl-[ACP] + CO2 + CoA [RHEA:42276]
  heptanoyl-CoA + malonyl-[ACP] + H(+) = 3-oxononanoyl-[ACP] + CO2 + CoA [RHEA:42260]
  pentanoyl-CoA + malonyl-[ACP] + H(+) = 3-oxoheptanoyl-[ACP] + CO2 + CoA [RHEA:42252]
Member: 3-oxoacyl-[acyl-carrier-protein] reductase (EC 1.1.1.100). Genes: N782_21745 (A0A0A2T5K4), N782_18815 (A0A0A2THQ0)
  a (3R)-hydroxyacyl-[ACP] + NADP(+) = a 3-oxoacyl-[ACP] + NADPH + H(+) [RHEA:17397]
Member: beta-ketoacyl-[acyl-carrier-protein] synthase I (EC 2.3.1.41); beta-ketoacyl-[acyl-carrier-protein] synthase II (EC 2.3.1.179). Genes: N782_15595 (A0A0A2TJX6)
  a fatty acyl-[ACP] + malonyl-[ACP] + H(+) = a 3-oxoacyl-[ACP] + holo-[ACP] + CO2 [RHEA:22836]
  (9Z)-hexadecenoyl-[ACP] + malonyl-[ACP] + H(+) = 3-oxo-(11Z)-octadecenoyl-[ACP] + holo-[ACP] + CO2 [RHEA:55040]
Other members. Genes: acpP (N782_18820, A0A0A2TEJ0), N782_08410 (A0A0A2TET9)
